DTMP biosynthesis via salvage pathway in Nitratireductor aquibiodomus

Class: Pyrimidine metabolism. Proteins placed by automatic annotation (unreviewed entries).

Sub-pathway: dTMP from thymine
Step 1 of 2: thymidine phosphorylase (EC 2.4.2.4); pyrimidine-nucleoside phosphorylase (EC 2.4.2.2). Genes: deoA (SAMN05216452_2511, A0A1H4KXM9)
  thymidine + phosphate = 2-deoxy-alpha-D-ribose 1-phosphate + thymine [RHEA:16037]
